Organism: Malurus elegans. Proteins placed by automatic annotation (unreviewed entries).

Member: phosphatidylinositol-4,5-bisphosphate 3-kinase (EC 2.7.1.153); non-specific serine/threonine protein kinase (EC 2.7.11.1); phosphatidylinositol 3-kinase (EC 2.7.1.137); phosphatidylinositol-4-phosphate 3-kinase (EC 2.7.1.154). Genes: Pik3cg (MALELE_R09872, A0A7K6GPD9)
  a 1,2-diacyl-sn-glycero-3-phospho-(1D-myo-inositol-4,5-bisphosphate) + ATP = a 1,2-diacyl-sn-glycero-3-phospho-(1D-myo-inositol-3,4,5-trisphosphate) + ADP + H(+) [RHEA:21292]
  L-seryl-[protein] + ATP = O-phospho-L-seryl-[protein] + ADP + H(+) [RHEA:17989]
  a 1,2-diacyl-sn-glycero-3-phospho-(1D-myo-inositol) + ATP = a 1,2-diacyl-sn-glycero-3-phospho-(1D-myo-inositol-3-phosphate) + ADP + H(+) [RHEA:12709]
  a 1,2-diacyl-sn-glycero-3-phospho-(1D-myo-inositol 4-phosphate) + ATP = a 1,2-diacyl-sn-glycero-3-phospho-(1D-myo-inositol-3,4-bisphosphate) + ADP + H(+) [RHEA:18373]
Member: phosphatidylinositol-4,5-bisphosphate 3-kinase (EC 2.7.1.153); phosphatidylinositol 3-kinase (EC 2.7.1.137). Genes: Pik3cd (MALELE_R00843, A0A7K6GR19)
  a 1,2-diacyl-sn-glycero-3-phospho-(1D-myo-inositol-4,5-bisphosphate) + ATP = a 1,2-diacyl-sn-glycero-3-phospho-(1D-myo-inositol-3,4,5-trisphosphate) + ADP + H(+) [RHEA:21292]
  1-octadecanoyl-2-(5Z,8Z,11Z,14Z)-eicosatetraenoyl-sn-glycero-3-phospho-1D-myo-inositol 4,5-bisphosphate + ATP = 1-octadecanoyl-2-(5Z,8Z,11Z,14Z-eicosatetraenoyl)-sn-glycero-3-phospho-(1D-myo-inositol 3,4,5-triphosphate) + ADP + H(+) [RHEA:43396]
  a 1,2-diacyl-sn-glycero-3-phospho-(1D-myo-inositol) + ATP = a 1,2-diacyl-sn-glycero-3-phospho-(1D-myo-inositol-3-phosphate) + ADP + H(+) [RHEA:12709]

Pathway: phosphatidylinositol phosphate biosynthesis (phospholipid metabolism) in Malurus elegans.
